L-homocysteine biosynthesis in Frankia canadensis

Class: Amino-acid biosynthesis. Proteins placed by automatic annotation (unreviewed entries).

Sub-pathway: L-homocysteine from S-adenosyl-L-homocysteine
Step 1 of 1: adenosylhomocysteinase (EC 3.13.2.1). Genes: ahcY (FRACA_1140019, A0A2I2KJK8), ahcY (FRACA_530026, A0A2I2KYQ9)
  S-adenosyl-L-homocysteine + H2O = L-homocysteine + adenosine [RHEA:21708]
